# Carbon fixation pathways in prokaryotes - Acinetobacter nosocomialis
KEGG pathway ano00720
Organism: Acinetobacter nosocomialis (Prokaryotes > Bacteria > other Gammaproteobacteria > Acinetobacter)
The steps and any description are KEGG's general ones. This genome's genes are matched to them by orthology.
Class: Metabolism > Energy metabolism

Phosphate acetyltransferase-acetate kinase pathway, acetyl-CoA => acetate (module M00579, complete in this genome):
Step 1: Acetyl-CoA <=> Acetyl phosphate. Acetyl-CoA + Orthophosphate <=> CoA + Acetyl phosphate (R00230, EC 2.3.1.8). Catalysed by phosphate acetyltransferase: RR32_15630.
Step 2: Acetyl phosphate <=> Acetate. ATP + Acetate <=> ADP + Acetyl phosphate (R00315, EC 2.7.2.1). Catalysed by acetate kinase: RR32_15625.

Reductive citrate cycle (Arnon-Buchanan cycle) (module M00173, partly present):
Step 1: Acetyl-CoA => Pyruvate. Reaction R01196 or R10866. No gene is listed for this step.
Step 2: Pyruvate => Phosphoenolpyruvate. ATP + Pyruvate + H2O <=> AMP + Phosphoenolpyruvate + Orthophosphate (R00199, EC 2.7.9.2). Catalysed by pyruvate, water dikinase: RR32_07010.
Step 3: Phosphoenolpyruvate => Oxaloacetate. Orthophosphate + Oxaloacetate <=> H2O + Phosphoenolpyruvate + CO2 (R00345, EC 4.1.1.31). Catalysed by phosphoenolpyruvate carboxylase: RR32_00155.
Step 4: Oxaloacetate => (S)-Malate. (S)-Malate + NAD+ <=> Oxaloacetate + NADH + H+ (R00342, EC 1.1.1.37). Catalysed by malate dehydrogenase: RR32_02485.
Step 5: (S)-Malate <=> Fumarate. (S)-Malate <=> Fumarate + H2O (R01082, EC 4.2.1.2). Catalysed by fumarate hydratase, class I: RR32_15635; fumarate hydratase, class II: RR32_07875.
Step 6: Fumarate <=> Succinate. Quinone + Succinate <=> Hydroquinone + Fumarate (R02164, EC 1.3.5.1). Catalysed by succinate dehydrogenase flavoprotein subunit: RR32_03955; succinate dehydrogenase iron-sulfur subunit: sdhB (RR32_03960); succinate dehydrogenase cytochrome b subunit: RR32_03945; succinate dehydrogenase membrane anchor subunit: RR32_03950.
Step 7: Succinate => Succinyl-CoA. ATP + Succinate + CoA <=> ADP + Orthophosphate + Succinyl-CoA (R00405, EC 6.2.1.5). Catalysed by succinyl-CoA synthetase alpha subunit: RR32_03985; succinyl-CoA synthetase beta subunit: sucC (RR32_03980).
Step 8: Succinyl-CoA => 2-Oxoglutarate. Reaction R01197. No gene is listed for this step.
Step 9: 2-Oxoglutarate => Isocitrate. Isocitrate + NADP+ <=> 2-Oxoglutarate + CO2 + NADPH + H+ (R00267, EC 1.1.1.42). Catalysed by isocitrate dehydrogenase: RR32_05230, RR32_05240.
Step 10: Isocitrate => cis-Aconitate. Isocitrate <=> cis-Aconitate + H2O (R01900, EC 4.2.1.3). Catalysed by aconitate hydratase 2 / 2-methylisocitrate dehydratase: RR32_07205; aconitate hydratase A / 2-methylisocitrate dehydratase: RR32_15380.
Step 11: cis-Aconitate => Citrate. Citrate <=> cis-Aconitate + H2O (R01325, EC 4.2.1.3). Catalysed by aconitate hydratase 2 / 2-methylisocitrate dehydratase: RR32_07205; aconitate hydratase A / 2-methylisocitrate dehydratase: RR32_15380.
Step 12: Citrate => (3S)-Citryl-CoA. Reaction R01322. No gene is listed for this step.
Step 13: (3S)-Citryl-CoA => Oxaloacetate + Acetyl-CoA. Reaction R00354. No gene is listed for this step.

Further reactions:
  Acetyl-CoA => Malonyl-CoA. ATP + Acetyl-CoA + HCO3- <=> ADP + Orthophosphate + Malonyl-CoA (R00742, EC 6.4.1.2). Catalysed by acetyl-CoA carboxylase, biotin carboxylase subunit: RR32_07750; acetyl-CoA carboxylase carboxyl transferase subunit alpha: RR32_15020; acetyl-CoA carboxylase carboxyl transferase subunit beta: RR32_03045; acetyl-CoA carboxylase biotin carboxyl carrier protein: RR32_07755.
  Acetoacetyl-CoA => Acetyl-CoA. 2 Acetyl-CoA <=> CoA + Acetoacetyl-CoA (R00238, EC 2.3.1.9). Catalysed by acetyl-CoA C-acetyltransferase: RR32_03120, RR32_03165, RR32_07600, RR32_09355.
  10-Formyltetrahydrofolate => 5,10-Methenyltetrahydrofolate. 5,10-Methenyltetrahydrofolate + H2O <=> 10-Formyltetrahydrofolate + H+ (R01655, EC 3.5.4.9). Catalysed by methylenetetrahydrofolate dehydrogenase (NADP+) / methenyltetrahydrofolate cyclohydrolase: RR32_04140.
  5,10-Methenyltetrahydrofolate => 5,10-Methylenetetrahydrofolate. 5,10-Methylenetetrahydrofolate + NADP+ <=> 5,10-Methenyltetrahydrofolate + NADPH (R01220, EC 1.5.1.5). Catalysed by methylenetetrahydrofolate dehydrogenase (NADP+) / methenyltetrahydrofolate cyclohydrolase: RR32_04140.
  5,10-Methylenetetrahydrofolate => 5-Methyltetrahydrofolate. 5-Methyltetrahydrofolate + NAD+ <=> 5,10-Methylenetetrahydrofolate + NADH + H+ (R07168, EC 1.5.1.54). Catalysed by methylenetetrahydrofolate reductase (NADH): RR32_05735, RR32_08895.
  Acetate => Acetyl-CoA. ATP + Acetate + CoA <=> AMP + Diphosphate + Acetyl-CoA (R00235, EC 6.2.1.1). Catalysed by acetyl-CoA synthetase: RR32_00880, RR32_07110, RR32_17505.

Modules complete in this genome:
  Phosphate acetyltransferase-acetate kinase pathway, acetyl-CoA => acetate (M00579)
